One subsystem of EMBL GEMs Acetomicrobium mobile DSM 13181, a genome-scale metabolic model of Acetomicrobium mobile DSM 13181: 3 reactions and 3 genes.
The model file names no subsystems; reactions are grouped by the subsystem or pathway that their identifiers have in BiGG, VMH, KEGG or MetaCyc, so a group may be only a fragment of its pathway.

- ATP + Bicarbonate + Pyruvate -> ADP + H+ + Oxaloacetate + Phosphate in the cytosol. Pyruvate carboxylase (EC 6.4.1.1), encoded by WP_014807843.1.
- NAD+ + Dihydrolipoamide -> H+ + NADH + Lipoamide in the cytosol. Pyruvate dehydrogenase (dihydrolipoamide dehydrogenase) reversible (EC 1.8.1.4), encoded by WP_014807107.1 or WP_014807708.1.
- 2-Oxoglutarate + H+ + Lipoamide <-> CO2 + S Succinyldihydrolipoamide in the cytosol. Oxoglutarate dehydrogenase (lipoamide) (EC 1.2.4.2), no gene assigned.

Genes: WP_014807843.1, WP_014807107.1, WP_014807708.1

Subsystem: TCA cycle